CMP-3-deoxy-D-manno-octulosonate biosynthesis in Alcaligenes pakistanensis

Class: Nucleotide-sugar biosynthesis. Proteins placed by automatic annotation (unreviewed entries).

Sub-pathway: CMP-3-deoxy-D-manno-octulosonate from 3-deoxy-D-manno-octulosonate and CTP
Step 1 of 1: 3-deoxy-manno-octulosonate cytidylyltransferase (EC 2.7.7.38). Genes: kdsB (GCM10010096_28140, A0A8H9IPH2)
  3-deoxy-alpha-D-manno-oct-2-ulosonate + CTP = CMP-3-deoxy-beta-D-manno-octulosonate + diphosphate [RHEA:23448]
